Isopentenyl diphosphate biosynthesis via DXP pathway in Leptospira ryugenii

Class: Isoprenoid biosynthesis. Proteins placed by automatic annotation (unreviewed entries).

Sub-pathway: isopentenyl diphosphate from 1-deoxy-D-xylulose 5-phosphate
Step 1 of 6: 1-deoxy-D-xylulose-5-phosphate reductoisomerase (EC 1.1.1.267). Genes: dxr (LPTSP4_22500, A0A2P2E1F8)
  2-C-methyl-D-erythritol 4-phosphate + NADP(+) = 1-deoxy-D-xylulose 5-phosphate + NADPH + H(+) [RHEA:13717]
Step 3 of 6: 4-(cytidine 5'-diphospho)-2-C-methyl-D-erythritol kinase (EC 2.7.1.148). Genes: ispE (LPTSP4_26580, A0A2P2E2L9)
  4-CDP-2-C-methyl-D-erythritol + ATP = 4-CDP-2-C-methyl-D-erythritol 2-phosphate + ADP + H(+) [RHEA:18437]
Step 4 of 6: 2-C-methyl-D-erythritol 2,4-cyclodiphosphate synthase (EC 4.6.1.12). Genes: ispF (LPTSP4_25820, A0A2P2E2F3)
  4-CDP-2-C-methyl-D-erythritol 2-phosphate = 2-C-methyl-D-erythritol 2,4-cyclic diphosphate + CMP [RHEA:23864]
Step 5 of 6: (E)-4-hydroxy-3-methylbut-2-enyl-diphosphate synthase (flavodoxin) (EC 1.17.7.3); (E)-4-hydroxy-3-methylbut-2-enyl-diphosphate synthase (ferredoxin) (EC 1.17.7.1). Genes: gcpE (LPTSP4_11460, A0A2P2DYE9)
  (2E)-4-hydroxy-3-methylbut-2-enyl diphosphate + oxidized [flavodoxin] + H2O + 2 H(+) = 2-C-methyl-D-erythritol 2,4-cyclic diphosphate + reduced [flavodoxin] [RHEA:43604]
  (2E)-4-hydroxy-3-methylbut-2-enyl diphosphate + 2 oxidized [2Fe-2S]-[ferredoxin] + H2O = 2-C-methyl-D-erythritol 2,4-cyclic diphosphate + 2 reduced [2Fe-2S]-[ferredoxin] + H(+) [RHEA:26119]
Step 6 of 6: 4-hydroxy-3-methylbut-2-enyl diphosphate reductase (EC 1.17.7.4). Genes: lytB (LPTSP4_04920, A0A2P2DWG3)
  isopentenyl diphosphate + 2 oxidized [2Fe-2S]-[ferredoxin] + H2O = (2E)-4-hydroxy-3-methylbut-2-enyl diphosphate + 2 reduced [2Fe-2S]-[ferredoxin] + 2 H(+) [RHEA:24488]
  dimethylallyl diphosphate + 2 oxidized [2Fe-2S]-[ferredoxin] + H2O = (2E)-4-hydroxy-3-methylbut-2-enyl diphosphate + 2 reduced [2Fe-2S]-[ferredoxin] + 2 H(+) [RHEA:24825]
